Pathway: Folate biosynthesis - Xenopus tropicalis (tropical clawed frog)
KEGG pathway xtr00790
Organism: Xenopus tropicalis (tropical clawed frog) (Eukaryotes > Animals > Amphibians > Anura)
Genes are placed on KEGG's reference pathway by orthology. The organism may not use every step.
Class: Metabolism > Metabolism of cofactors and vitamins

Tetrahydrobiopterin biosynthesis, GTP => BH4 (module M00842, complete in this genome):
(1) GTP => Formamidopyrimidine nucleoside triphosphate. GTP + H2O <=> Formamidopyrimidine nucleoside triphosphate (R00428, EC 3.5.4.16). Catalysed by GTP cyclohydrolase IA: gch1l (100496565), gch1 (448485).
(2) Formamidopyrimidine nucleoside triphosphate => 2,5-Diaminopyrimidine nucleoside triphosphate. Formamidopyrimidine nucleoside triphosphate + H2O <=> 2,5-Diaminopyrimidine nucleoside triphosphate + Formate (R05046, EC 3.5.4.16). Catalysed by GTP cyclohydrolase IA: gch1l, gch1.
(3) 2,5-Diaminopyrimidine nucleoside triphosphate <=> 2,5-Diamino-6-(5'-triphosphoryl-3',4'-trihydroxy-2'-oxopentyl)-amino-4-oxopyrimidine (R05048, EC 3.5.4.16). Catalysed by GTP cyclohydrolase IA: gch1l, gch1.
(4) 2,5-Diamino-6-(5'-triphosphoryl-3',4'-trihydroxy-2'-oxopentyl)-amino-4-oxopyrimidine => 7,8-Dihydroneopterin 3'-triphosphate. 7,8-Dihydroneopterin 3'-triphosphate + H2O <=> 2,5-Diamino-6-(5'-triphosphoryl-3',4'-trihydroxy-2'-oxopentyl)-amino-4-oxopyrimidine (R04639, EC 3.5.4.16). Catalysed by GTP cyclohydrolase IA: gch1l, gch1.
(5) 7,8-Dihydroneopterin 3'-triphosphate => 6-Pyruvoyltetrahydropterin. 7,8-Dihydroneopterin 3'-triphosphate <=> 6-Pyruvoyltetrahydropterin + Triphosphate (R04286, EC 4.2.3.12). Catalysed by 6-pyruvoyltetrahydropterin/6-carboxytetrahydropterin synthase: pts (100487259).
(6) 6-Pyruvoyltetrahydropterin => Tetrahydrobiopterin. Tetrahydrobiopterin + 2 NADP+ <=> 6-Pyruvoyltetrahydropterin + 2 NADPH + 2 H+ (R08208, EC 1.1.1.153). Catalysed by sepiapterin reductase: spr (100145068).

Molybdenum cofactor biosynthesis, GTP => molybdenum cofactor (module M00880, complete in this genome):
(1) GTP => (8S)-3',8-Cyclo-7,8-dihydroguanosine 5'-triphosphate. GTP + S-Adenosyl-L-methionine + Reduced acceptor <=> (8S)-3',8-Cyclo-7,8-dihydroguanosine 5'-triphosphate + 5'-Deoxyadenosine + L-Methionine + Acceptor (R09394, EC 4.1.99.22). Catalysed by GTP 3',8-cyclase / cyclic pyranopterin monophosphate synthase: mocs1 (100493519).
(2) (8S)-3',8-Cyclo-7,8-dihydroguanosine 5'-triphosphate => Precursor Z. (8S)-3',8-Cyclo-7,8-dihydroguanosine 5'-triphosphate + H2O <=> Precursor Z + Diphosphate (R11372, EC 4.6.1.17). Catalysed by GTP 3',8-cyclase / cyclic pyranopterin monophosphate synthase: mocs1.
(3) Precursor Z => Molybdopterin. Precursor Z + 2 Thiocarboxy-[sulfur-carrier protein] <=> Molybdopterin + 2 Sulfur-carrier protein (R09395, EC 2.8.1.12). Catalysed by molybdopterin synthase catalytic subunit: 105945135.
(4) Molybdopterin => Adenylated molybdopterin. ATP + Molybdopterin <=> Diphosphate + Adenylated molybdopterin (R09726, EC 2.7.7.75). Catalysed by gephyrin: gphn (100124966).
(5) Adenylated molybdopterin => Molybdoenzyme molybdenum cofactor. Adenylated molybdopterin + Molybdate <=> Molybdoenzyme molybdenum cofactor + AMP + H2O (R09735, EC 2.10.1.1). Catalysed by gephyrin: gphn.

Tetrahydrofolate biosynthesis, GTP => THF (module M00126, partly present):
(1) GTP => Formamidopyrimidine nucleoside triphosphate. Reaction R00428 (gch1l, gch1), as in step 1 of module M00842.
(2) Formamidopyrimidine nucleoside triphosphate => 2,5-Diaminopyrimidine nucleoside triphosphate. Reaction R05046 (gch1l, gch1), as in step 2 of module M00842.
(3) 2,5-Diaminopyrimidine nucleoside triphosphate => 2,5-Diamino-6-(5'-triphosphoryl-3',4'-trihydroxy-2'-oxopentyl)-amino-4-oxopyrimidine. Reaction R05048 (gch1l, gch1), as in step 3 of module M00842.
(4) 2,5-Diamino-6-(5'-triphosphoryl-3',4'-trihydroxy-2'-oxopentyl)-amino-4-oxopyrimidine => 7,8-Dihydroneopterin 3'-triphosphate. Reaction R04639 (gch1l, gch1), as in step 4 of module M00842.
(5) 7,8-Dihydroneopterin 3'-triphosphate => Dihydroneopterin phosphate. Reaction R04638. No gene is listed for this step.
(6) Dihydroneopterin phosphate => 7,8-Dihydroneopterin. Reaction R04621. No gene is listed for this step.
* Alternative to steps 5-6: 7,8-Dihydroneopterin 3'-triphosphate => 7,8-Dihydroneopterin. 7,8-Dihydroneopterin 3'-triphosphate + 3 H2O <=> 7,8-Dihydroneopterin + 3 Orthophosphate (R04620, EC 3.1.3.1). Catalysed by alkaline phosphatase: alpi.2 (100144722), alpl (100485467), alpi (548375).
(7) 7,8-Dihydroneopterin => 6-(Hydroxymethyl)-7,8-dihydropterin. Reaction R03504. No gene is listed for this step.
(8) 6-(Hydroxymethyl)-7,8-dihydropterin => 6-Hydroxymethyl-7,8-dihydropterin diphosphate. Reaction R03503. No gene is listed for this step.
(9) From the product of step 7: 6-(Hydroxymethyl)-7,8-dihydropterin => Dihydropteroate. Reaction R03066. No gene is listed for this step.
(10) From the product of step 8: 6-Hydroxymethyl-7,8-dihydropterin diphosphate => Dihydropteroate. Reaction R03067. No gene is listed for this step.
(11) Dihydropteroate => Dihydrofolate. ATP + Dihydropteroate + L-Glutamate <=> ADP + Orthophosphate + Dihydrofolate (R02237, EC 6.3.2.17). Catalysed by folylpolyglutamate synthase: fpgs (100125018).
(12) Dihydrofolate <=> Tetrahydrofolate. Tetrahydrofolate + NAD+ <=> Dihydrofolate + NADH + H+ (R00936, EC 1.5.1.3). Catalysed by dihydrofolate reductase: dhfr (100486206), dhfr (733465). Alternatively: Tetrahydrofolate + NADP+ <=> Dihydrofolate + NADPH + H+ (R00939, EC 1.5.1.3). Catalysed by dihydrofolate reductase: dhfr.

Further reactions:
* 7,8-Dihydroneopterin 3'-triphosphate => 6-Carboxy-5,6,7,8-tetrahydropterin. 7,8-Dihydroneopterin 3'-triphosphate + H2O <=> 6-Carboxy-5,6,7,8-tetrahydropterin + Acetaldehyde + Triphosphate (R09959, EC 4.1.2.50). Catalysed by 6-pyruvoyltetrahydropterin/6-carboxytetrahydropterin synthase: pts.
* Dihydrofolate <=> Folate. Dihydrofolate + NAD+ <=> Folate + NADH + H+ (R02235, EC 1.5.1.3). Catalysed by dihydrofolate reductase: dhfr.
* Folate => Tetrahydrofolate. Tetrahydrofolate + 2 NAD+ <=> Folate + 2 NADH + 2 H+ (R00937, EC 1.5.1.3). Catalysed by dihydrofolate reductase: dhfr.
* Tetrahydrofolate <=> THF-L-glutamate. ATP + Tetrahydrofolate + L-Glutamate <=> ADP + Orthophosphate + THF-L-glutamate (R00942, EC 6.3.2.17). Catalysed by folylpolyglutamate synthase: fpgs.
* Folate => Tetrahydrofolate. Tetrahydrofolate + 2 NADP+ <=> Folate + 2 NADPH + 2 H+ (R00940, EC 1.5.1.3). Catalysed by dihydrofolate reductase: dhfr.
* Dihydrofolate <=> Folate. Dihydrofolate + NADP+ <=> Folate + NADPH + H+ (R02236, EC 1.5.1.3). Catalysed by dihydrofolate reductase: dhfr.
* 6-Pyruvoyltetrahydropterin => 6-Lactoyl-5,6,7,8-tetrahydropterin. 6-Lactoyl-5,6,7,8-tetrahydropterin + NADP+ <=> 6-Pyruvoyltetrahydropterin + NADPH + H+ (R04285, EC 1.1.1.184, 1.1.1.21). Catalysed by aldehyde reductase: akr1b1 (496546); carbonyl reductase 1: cbr1.3 (100145008), cbr1.2 (101735101), cbr1 (496612).
* 6-Lactoyl-5,6,7,8-tetrahydropterin => Tetrahydrobiopterin. Tetrahydrobiopterin + NADP+ <=> 6-Lactoyl-5,6,7,8-tetrahydropterin + NADPH + H+ (R01813, EC 1.1.1.153). Catalysed by sepiapterin reductase: spr.
* Tetrahydrobiopterin => 4a-Hydroxytetrahydrobiopterin. L-Phenylalanine + Tetrahydrobiopterin + Oxygen <=> L-Tyrosine + 4a-Hydroxytetrahydrobiopterin (R07211, EC 1.14.16.1). Catalysed by phenylalanine-4-hydroxylase: pah (613076).
* 4a-Hydroxytetrahydrobiopterin => Dihydrobiopterin. 4a-Hydroxytetrahydrobiopterin <=> Dihydrobiopterin + H2O (R04734, EC 4.2.1.96). Catalysed by 4a-hydroxytetrahydrobiopterin dehydratase: pcbd2 (100489519), pcbd1 (496425).
* Dihydrobiopterin <=> Tetrahydrobiopterin. Dihydrobiopterin + NADH + H+ <=> Tetrahydrobiopterin + NAD+ (R01793, EC 1.5.1.34). Catalysed by dihydropteridine reductase: qdpr (496990).
* Tetrahydrobiopterin => 4a-Hydroxytetrahydrobiopterin. L-Tyrosine + Tetrahydrobiopterin + Oxygen <=> 3,4-Dihydroxy-L-phenylalanine + 4a-Hydroxytetrahydrobiopterin (R07212, EC 1.14.16.2). Catalysed by tyrosine 3-monooxygenase: th (100488900), th2 (100495856).
* Tetrahydrobiopterin => 4a-Hydroxytetrahydrobiopterin. L-Tryptophan + Tetrahydrobiopterin + Oxygen <=> 5-Hydroxy-L-tryptophan + 4a-Hydroxytetrahydrobiopterin (R07213, EC 1.14.16.4). Catalysed by tryptophan 5-monooxygenase: tph2 (100486097), tph1 (100497239).
* Dihydrobiopterin <=> Tetrahydrobiopterin. Dihydrobiopterin + NADPH + H+ <=> Tetrahydrobiopterin + NADP+ (R01794, EC 1.5.1.34). Catalysed by dihydropteridine reductase: qdpr.
* 7,8-Dihydrobiopterin => Tetrahydrobiopterin. Tetrahydrobiopterin + NADP+ <=> 7,8-Dihydrobiopterin + NADPH + H+ (R11765, EC 1.5.1.3). Catalysed by dihydrofolate reductase: dhfr.
* Sepiapterin => 7,8-Dihydrobiopterin. 7,8-Dihydrobiopterin + NADP+ <=> Sepiapterin + NADPH + H+ (R02975, EC 1.1.1.153, 1.1.1.184). Catalysed by sepiapterin reductase: spr; carbonyl reductase 1: cbr1.3, cbr1.2, cbr1.
* 6-Pyruvoyltetrahydropterin => 6-(1'-Hydroxy-2'-oxopropyl)-tetrahydropterin. 6-(1'-Hydroxy-2'-oxopropyl)-tetrahydropterin + NADP+ <=> 6-Pyruvoyltetrahydropterin + NADPH + H+ (R11763, EC 1.1.1.153, 1.1.1.213). Catalysed by sepiapterin reductase: spr; aldo-keto reductase family 1 member C3: akr1c1 (100127714), XB5895996 (100490956), 100494522, 101733893, 116406435, 116409681, 734139, akr1c3 (779627).
* 6-(1'-Hydroxy-2'-oxopropyl)-tetrahydropterin => Tetrahydrobiopterin. Tetrahydrobiopterin + NADP+ <=> 6-(1'-Hydroxy-2'-oxopropyl)-tetrahydropterin + NADPH + H+ (R11764, EC 1.1.1.21). Catalysed by aldehyde reductase: akr1b1.
* Molybdoenzyme molybdenum cofactor => Thio-molybdenum cofactor. Molybdoenzyme molybdenum cofactor + L-Cysteine + Reduced acceptor + H+ <=> Thio-molybdenum cofactor + L-Alanine + H2O + Acceptor (R11583, EC 2.8.1.9). Catalysed by molybdenum cofactor sulfurtransferase: mocos (100490959).
* THF-polyglutamate <=> THF-polyglutamate. ATP + THF-polyglutamate(n) + L-Glutamate <=> ADP + Orthophosphate + THF-polyglutamate(n+1) (R04241, EC 6.3.2.17). Catalysed by folylpolyglutamate synthase: fpgs.
* THF-polyglutamate => Tetrahydrofolate. THF-polyglutamate + (n-1) H2O <=> Tetrahydrofolate + (n-1) L-Glutamate (R04242, EC 3.4.19.9). Catalysed by gamma-glutamyl hydrolase: 100490929, ggh (594986).

Modules complete in this genome:
* Tetrahydrobiopterin biosynthesis, GTP => BH4 (M00842)
* Molybdenum cofactor biosynthesis, GTP => molybdenum cofactor (M00880)
